Organism: Thermobacillus composti KWC4. Proteins placed by automatic annotation (unreviewed entries).

Sub-pathway: L-threonine from L-aspartate
Step 1 of 5: aspartate kinase (EC 2.7.2.4). Genes: Theco_1990 (L0EE75), Theco_2044 (L0EEQ0)
  L-aspartate + ATP = 4-phospho-L-aspartate + ADP [RHEA:23776]
Step 2 of 5: aspartate-semialdehyde dehydrogenase (EC 1.2.1.11). Genes: asd (Theco_2045, L0EED5)
  L-aspartate 4-semialdehyde + phosphate + NADP(+) = 4-phospho-L-aspartate + NADPH + H(+) [RHEA:24284]
Step 3 of 5: homoserine dehydrogenase (EC 1.1.1.3). Genes: Theco_2531 (L0EFP9)
  L-homoserine + NADP(+) = L-aspartate 4-semialdehyde + NADPH + H(+) [RHEA:15761]
Step 4 of 5: homoserine kinase (EC 2.7.1.39). Genes: thrB (Theco_2530, L0EG19)
  L-homoserine + ATP = O-phospho-L-homoserine + ADP + H(+) [RHEA:13985]
Step 5 of 5: threonine synthase (EC 4.2.3.1). Genes: Theco_0009 (L0E7K7), Theco_2683 (L0EER8)
  O-phospho-L-homoserine + H2O = L-threonine + phosphate [RHEA:10840]

Pathway: L-threonine biosynthesis (amino-acid biosynthesis) in Thermobacillus composti KWC4.
